LPS core biosynthesis in Prevotella koreensis

Class: Bacterial outer membrane biogenesis. Proteins placed by automatic annotation (unreviewed entries).

Member: lipid IVA 3-deoxy-D-manno-octulosonic acid transferase (EC 2.4.99.12). Genes: EHV08_05970 (A0A3S0PUJ6)
  lipid IVA (E. coli) + CMP-3-deoxy-beta-D-manno-octulosonate = alpha-Kdo-(2->6)-lipid IVA (E. coli) + CMP + H(+) [RHEA:28066]
